alpha-Linolenic acid metabolism - Yimella sp. cx-51
KEGG pathway yim00592
Organism: Yimella sp. cx-51 (Prokaryotes > Bacteria > Actinomycetota > Yimella)
Genes are placed on KEGG's reference pathway by orthology. The organism may not use every step.
Class: Metabolism > Lipid metabolism

[Reactions]
- OPC8-CoA => trans-2-Enoyl-OPC8-CoA. OPC8-CoA + FAD <=> trans-2-Enoyl-OPC8-CoA + FADH2 (R07888, EC 1.3.3.6). Catalysed by acyl-CoA oxidase: J5M86_12090.
- 3-Oxo-OPC8-CoA => OPC6-CoA. OPC6-CoA + Acetyl-CoA <=> CoA + 3-Oxo-OPC8-CoA (R07891, EC 2.3.1.16). Catalysed by acetyl-CoA acyltransferase: J5M86_08545.
- OPC6-CoA => trans-2-Enoyl-OPC6-CoA. OPC6-CoA + FAD <=> trans-2-Enoyl-OPC6-CoA + FADH2 (R07892, EC 1.3.3.6). Catalysed by acyl-CoA oxidase: J5M86_12090.
- 3-Oxo-OPC6-CoA => OPC4-CoA. OPC4-CoA + Acetyl-CoA <=> CoA + 3-Oxo-OPC6-CoA (R07895, EC 2.3.1.16). Catalysed by acetyl-CoA acyltransferase: J5M86_08545.
- OPC4-CoA => trans-2-Enoyl-OPC4-CoA. OPC4-CoA + FAD <=> trans-2-Enoyl-OPC4-CoA + FADH2 (R07896, EC 1.3.3.6). Catalysed by acyl-CoA oxidase: J5M86_12090.
- 3-Oxo-OPC4-CoA => (+)-7-Isojasmonic acid CoA. (+)-7-Isojasmonic acid CoA + Acetyl-CoA <=> CoA + 3-Oxo-OPC4-CoA (R07899, EC 2.3.1.16). Catalysed by acetyl-CoA acyltransferase: J5M86_08545.
